Burkholderia cepacia JK6

Carbohydrate-active enzymes of this genome, by CAZy family (locus or protein name [GenBank protein]).
Taxonomy ID: 292
Lineage: cellular organisms; Bacteria; Pseudomonadati; Pseudomonadota; Betaproteobacteria; Burkholderiales; Burkholderiaceae; Burkholderia; complex; Burkholderia cepacia
Glycoside Hydrolases (GH) in 48 proteins; GlycosylTransferases (GT) in 76 proteins; Polysaccharide Lyases (PL) in 2 proteins; Carbohydrate Esterases (CE) in 6 proteins; Auxiliary Activitys (AA) in 1 proteins; Carbohydrate-Binding Modules (CBM) in 13 proteins

GH2
  AB5985_36620 [XDR29638.1]
  AB5985_25105 [XDR26521.1]
GH3
  AB5985_04335 [XDR25448.1]
  AB5985_11570 (NagZ) [XDR23631.1]
  AB5985_25190 [XDR26533.1]
GH8
  AB5985_10285 (BcsZ) [XDR23395.1]
GH13
  AB5985_33745 (TreS) [XDR30263.1]
  AB5985_33720 (TreY) [XDR30098.1]
GH15
  AB5985_04745 [XDR25525.1]
GH18
  AB5985_35925 [XDR30294.1]
GH18+CBM5+CBM5
  AB5985_08765 [XDR23114.1]
GH20
  AB5985_02235 [XDR25045.1]
GH23
  AB5985_12555 [XDR23809.1]
  AB5985_19505 [XDR28238.1]
  AB5985_19270 (fragment) [XDR28194.1]
  AB5985_01100 [XDR24828.1]
GH23+CBM50+CBM50
  AB5985_10815 [XDR23494.1]
GH31
  AB5985_25410 [XDR26576.1]
GH32
  AB5985_24765 [XDR26459.1]
GH37
  AB5985_21100 (TreA) [XDR28537.1]
GH39
  AB5985_25150 [XDR26526.1]
GH42
  AB5985_17120 [XDR27793.1]
GH68
  AB5985_24760 [XDR26458.1]
GH73
  AB5985_01190 (FlgJ) [XDR24846.1]
GH77
  AB5985_33725 (MalQ) [XDR30099.1]
GH92
  AB5985_30455 [XDR27518.1]
  AB5985_30460 [XDR27519.1]
  AB5985_25990 [XDR26687.1]
  AB5985_36625 [XDR29639.1]
GH102
  AB5985_14815 [XDR24235.1]
GH103
  AB5985_11995 (MltB) [XDR23712.1]
GH104
  AB5985_28750 [XDR27207.1]
GH114
  AB5985_32260 [XDR29825.1]
GH171
  AB5985_32485 [XDR29865.1]
GH176
  AB5985_20750 [XDR28471.1]
GHnc
  AB5985_00045 [XDR24628.1]
  AB5985_01940 [XDR24991.1]
  AB5985_10485 [XDR23433.1]
  AB5985_07095 (MltG) [XDR25956.1]
GHnc+GH13
  AB5985_33750 [XDR30103.1]
GT1
  AB5985_07965 [XDR26120.1]
  AB5985_27775 [XDR27020.1]
  AB5985_19840 [XDR28301.1]
GT2
  AB5985_04830 [XDR25539.1]
  AB5985_19850 [XDR28303.1]
  AB5985_27265 [XDR26928.1]
  AB5985_25765 (PgaC) [XDR26644.1]
  AB5985_12860 [XDR23865.1]
  AB5985_10260 (BcsA) [XDR23390.1]
  AB5985_17445 [XDR27856.1]
  AB5985_26220 [XDR29180.1]
  AB5985_04825 [XDR25538.1]
  AB5985_02650 [XDR25125.1]
  AB5985_13525 [XDR23989.1]
  AB5985_35050 [XDR29353.1]
  AB5985_13530 [XDR23990.1]
  AB5985_07265 [XDR25987.1]
  AB5985_12825 [XDR23858.1]
  AB5985_26230 [XDR26734.1]
GT2+GH26
  AB5985_21170 [XDR28550.1]
GT2+GT2
  AB5985_13555 [XDR23995.1]
GT4
  AB5985_30950 [XDR29227.1]
  AB5985_25130 [XDR26525.1]
  AB5985_30285 [XDR27488.1]
  AB5985_13595 [XDR24002.1]
  AB5985_22315 [XDR29150.1]
  AB5985_12830 [XDR23859.1]
  AB5985_05025 [XDR25574.1]
  AB5985_20435 [XDR28411.1]
  AB5985_13560 [XDR23996.1]
  AB5985_25165 [XDR26529.1]
  AB5985_11440 [XDR23611.1]
  AB5985_27250 [XDR26925.1]
  AB5985_07135 [XDR25963.1]
  AB5985_16385 [XDR24522.1]
  AB5985_27245 [XDR26924.1]
  AB5985_25125 [XDR26524.1]
GT4+GT4
  AB5985_26515 [XDR26787.1]
GT9
  AB5985_04815 [XDR25536.1]
  AB5985_12785 (WaaC) [XDR26305.1]
  AB5985_03225 (WaaF) [XDR25236.1]
  AB5985_12380 (WaaC) [XDR23779.1]
  AB5985_04810 [XDR25535.1]
GT19
  AB5985_06520 (LpxB) [XDR25850.1]
GT20
  AB5985_23705 (OtsA) [XDR29031.1]
  AB5985_04475 (OtsA) [XDR25476.1]
  AB5985_11450 (OtsA) [XDR23613.1]
GT21
  AB5985_11395 (HpnI) [XDR23602.1]
  AB5985_19410 (HpnI) [XDR28219.1]
GT28
  AB5985_14690 (MurG) [XDR24215.1]
  AB5985_19775 [XDR28288.1]
GT30
  AB5985_12775 (WaaA) [XDR23851.1]
GT41
  AB5985_16445 [XDR24534.1]
GT51
  AB5985_14425 (MtgA) [XDR24164.1]
  AB5985_22795 (PbpC) [XDR28857.1]
  AB5985_15590 [XDR24379.1]
  AB5985_06805 [XDR25903.1]
  AB5985_24290 [XDR26366.1]
  AB5985_19570 (PbpC) [XDR28251.1]
  AB5985_17985 [XDR27958.1]
  AB5985_18790 [XDR28107.1]
GT83
  AB5985_07280 [XDR25990.1]
GT84+GH189+GH94
  AB5985_34600 [XDR29270.1]
GT104
  AB5985_11555 (EarP) [XDR23628.1]
GT107+GT107
  AB5985_13600 (fragment) [XDR24003.1]
GT119
  AB5985_00680 (RodA) [XDR24745.1]
  AB5985_14695 (FtsW) [XDR24216.1]
GT121
  AB5985_04820 [XDR25537.1]
GTnc
  AB5985_13500 [XDR23984.1]
  AB5985_27260 [XDR26927.1]
  AB5985_29105 [XDR27275.1]
  AB5985_12880 [XDR23868.1]
  AB5985_12900 [XDR23872.1]
  AB5985_13440 [XDR23973.1]
GTnc+GT2
  AB5985_12890 [XDR23870.1]
PL5
  AB5985_35765 (fragment) [XDR29481.1]
PL7
  AB5985_27835 (fragment) [XDR27032.1]
CE4
  AB5985_06710 (PuuE) [XDR25885.1]
  AB5985_02605 [XDR25116.1]
CE4+GH153
  AB5985_25760 (PgaB) [XDR26643.1]
CE9
  AB5985_02215 (NagA) [XDR25042.1]
CE11
  AB5985_14655 (LpxC) [XDR24208.1]
  AB5985_13480 [XDR23980.1]
AA10
  AB5985_35935 [XDR30295.1]
CBM32
  AB5985_19895 [XDR28312.1]
CBM48+GH13
  AB5985_33740 (GlgB) [XDR30102.1]
  AB5985_33730 (TreZ) [XDR30100.1]
  AB5985_33735 (GlgX) [XDR30101.1]
CBM50
  AB5985_22545 [XDR28808.1]
  AB5985_10650 [XDR23462.1]
  AB5985_22890 [XDR28876.1]
  AB5985_26865 [XDR26853.1]
  AB5985_07465 [XDR26026.1]
  AB5985_09995 [XDR23339.1]
  AB5985_07160 (LysM) [XDR25968.1]